One subsystem of AGORA2 Paenibacillus graminis RSA19, a genome-scale metabolic model of Paenibacillus graminis RSA19, version 2.01: 12 reactions and 14 genes.
Reactions are grouped by the subsystem they have in other AGORA2 strains.

reaction | equation | compartment | EC | gene rule | PMID
adenylsuccinate lyase | N6-(1,2-Dicarboxyethyl)-AMP <-> AMP + Fumarate | cytoplasm | 4.3.2.2 | Paenibacillus_graminis_RSA19.RAST.CDS.5946 | -
adenylosuccinate lyase | (S)-2-[5-Amino-1-(5-phospho-D-ribosyl)imidazole-4-carboxamido]succinate <-> 5-Amino-1-(5-Phospho-D-ribosyl)imidazole-4-carboxamide + Fumarate | cytoplasm | 4.3.2.2 | Paenibacillus_graminis_RSA19.RAST.CDS.5946 | -
Phosphoribosylaminoimidazolecarboxamide Formyltransferase | 10-Formyltetrahydrofolate + 5-Amino-1-(5-Phospho-D-ribosyl)imidazole-4-carboxamide <-> 5-Formamido-1-(5-phospho-D-ribosyl)imidazole-4-carboxamide + 5,6,7,8-Tetrahydrofolate | cytoplasm | 2.1.2.3 | Paenibacillus_graminis_RSA19.RAST.CDS.5732 and Paenibacillus_graminis_RSA19.RAST.CDS.5732 | -
IMP Cyclohydrolase | H2O + IMP <-> 5-Formamido-1-(5-phospho-D-ribosyl)imidazole-4-carboxamide | cytoplasm | 2.1.2.3, 3.5.4.10 | Paenibacillus_graminis_RSA19.RAST.CDS.5732 and Paenibacillus_graminis_RSA19.RAST.CDS.5732 | -
Glutamine Phosphoribosyldiphosphate Amidotransferase | L-glutamine + H2O + 5-Phospho-alpha-D-ribose 1-diphosphate -> L-glutamate + Diphosphate + 5-Phospho-beta-D-ribosylamine | cytoplasm | 2.4.2.14 | Paenibacillus_graminis_RSA19.RAST.CDS.5951 | -
phosphoribosylglycinamide synthetase | ATP + Glycine + 5-Phospho-beta-D-ribosylamine -> ADP + N1-(5-Phospho-D-ribosyl)glycinamide + H+ + phosphate | cytoplasm | 6.3.4.13 | Paenibacillus_graminis_RSA19.RAST.CDS.5733 | -
phosphoribosylglycinamide formyltransferase, irreversible | 10-Formyltetrahydrofolate + N1-(5-Phospho-D-ribosyl)glycinamide -> N2-Formyl-N1-(5-phospho-D-ribosyl)glycinamide + H+ + 5,6,7,8-Tetrahydrofolate | cytoplasm | 2.1.2.2 | Paenibacillus_graminis_RSA19.RAST.CDS.5731 | -
Phosphoribosylformylglycinamidine Synthase | ATP + N2-Formyl-N1-(5-phospho-D-ribosyl)glycinamide + L-glutamine + H2O -> ADP + 2-(Formamido)-N1-(5-phospho-D-ribosyl)acetamidine + L-glutamate + H+ + phosphate | cytoplasm | 6.3.5.3 | Paenibacillus_graminis_RSA19.RAST.CDS.5948 and Paenibacillus_graminis_RSA19.RAST.CDS.5950 and Paenibacillus_graminis_RSA19.RAST.CDS.5949 | -
phosphoribosylaminoimidazole synthase | ATP + 2-(Formamido)-N1-(5-phospho-D-ribosyl)acetamidine -> ADP + 5-amino-1-(5-phospho-D-ribosyl)imidazole + 2 H+ + phosphate | cytoplasm | 6.3.3.1 | Paenibacillus_graminis_RSA19.RAST.CDS.5730 or Paenibacillus_graminis_RSA19.RAST.CDS.5628 | -
Phosphoribosylaminoimidazole carboxylase | 5-amino-1-(5-phospho-D-ribosyl)imidazole + ATP + Bicarbonate -> 5-amino-1-(5-phospho-D-ribosyl)imidazole-4-carboxylate + ADP + H+ + phosphate | cytoplasm | 4.1.1.21 | Paenibacillus_graminis_RSA19.RAST.CDS.6324 and Paenibacillus_graminis_RSA19.RAST.CDS.5945 | -
phosphoribosylaminoimidazolesuccinocarboxamide synthase | 5-amino-1-(5-phospho-D-ribosyl)imidazole-4-carboxylate + L-aspartate + ATP -> (S)-2-[5-Amino-1-(5-phospho-D-ribosyl)imidazole-4-carboxamido]succinate + ADP + H+ + phosphate | cytoplasm | 6.3.2.6 | Paenibacillus_graminis_RSA19.RAST.CDS.5947 | -
GAR transformylase-T | ATP + Formate + N1-(5-Phospho-D-ribosyl)glycinamide -> ADP + N2-Formyl-N1-(5-phospho-D-ribosyl)glycinamide + H+ + phosphate | cytoplasm | 2.1.2.- | Paenibacillus_graminis_RSA19.RAST.CDS.6471 | -

Genes: Paenibacillus_graminis_RSA19.RAST.CDS.5946, Paenibacillus_graminis_RSA19.RAST.CDS.5732, Paenibacillus_graminis_RSA19.RAST.CDS.6324, Paenibacillus_graminis_RSA19.RAST.CDS.5945, Paenibacillus_graminis_RSA19.RAST.CDS.5731, Paenibacillus_graminis_RSA19.RAST.CDS.6471, Paenibacillus_graminis_RSA19.RAST.CDS.5951, Paenibacillus_graminis_RSA19.RAST.CDS.5733, Paenibacillus_graminis_RSA19.RAST.CDS.5730, Paenibacillus_graminis_RSA19.RAST.CDS.5628, Paenibacillus_graminis_RSA19.RAST.CDS.5947, Paenibacillus_graminis_RSA19.RAST.CDS.5948, Paenibacillus_graminis_RSA19.RAST.CDS.5950, Paenibacillus_graminis_RSA19.RAST.CDS.5949

Subsystem: Purine synthesis